Pathway: Arginine biosynthesis - Persicobacter psychrovividus
KEGG pathway ppsv00220
Organism: Persicobacter psychrovividus (Prokaryotes > Bacteria > Bacteroidota > Persicobacter)
Genes are placed on KEGG's reference pathway by orthology. The organism may not use every step.
Class: Metabolism > Amino acid metabolism

[Arginine biosynthesis, glutamate => acetylcitrulline => arginine (module M00845, partly present)]
(1) L-Glutamate => N-Acetyl-L-glutamate. Reaction R00259. No gene is listed for this step.
(2) N-Acetyl-L-glutamate => N-Acetyl-L-glutamate 5-phosphate. ATP + N-Acetyl-L-glutamate <=> ADP + N-Acetyl-L-glutamate 5-phosphate (R02649, EC 2.7.2.8). Catalysed by acetylglutamate kinase: argB (PEPS_38470).
(3) N-Acetyl-L-glutamate 5-phosphate => N-Acetyl-L-glutamate 5-semialdehyde. N-Acetyl-L-glutamate 5-semialdehyde + Orthophosphate + NADP+ <=> N-Acetyl-L-glutamate 5-phosphate + NADPH + H+ (R03443, EC 1.2.1.38). Catalysed by N-acetyl-gamma-glutamyl-phosphate reductase: argC (PEPS_38500).
(4) N-Acetyl-L-glutamate 5-semialdehyde => N-Acetylornithine. N-Acetylornithine + 2-Oxoglutarate <=> N-Acetyl-L-glutamate 5-semialdehyde + L-Glutamate (R02283, EC 2.6.1.11). Catalysed by acetylornithine/N-succinyldiaminopimelate aminotransferase: argD_1 (PEPS_09200), argD_2 (PEPS_38490).
(5) N-Acetylornithine + Carbamoyl phosphate => N-Acetyl-L-citrulline. Reaction R07245. No gene is listed for this step.
(6) N-Acetyl-L-citrulline => L-Citrulline. N-Acetyl-L-citrulline + H2O <=> Acetate + L-Citrulline (R09107, EC 3.5.1.16). Catalysed by acetylornithine deacetylase: PEPS_38460.
(7) L-Citrulline + L-Aspartate => N-(L-Arginino)succinate. ATP + L-Citrulline + L-Aspartate <=> AMP + Diphosphate + N-(L-Arginino)succinate (R01954, EC 6.3.4.5). Catalysed by argininosuccinate synthase: PEPS_38510.
(8) N-(L-Arginino)succinate => L-Arginine + Fumarate. N-(L-Arginino)succinate <=> Fumarate + L-Arginine (R01086, EC 4.3.2.1). Catalysed by argininosuccinate lyase: argH (PEPS_38450).

[Ornithine-ammonia cycle (module M00978, partly present)]
(1) Ammonia => L-Glutamine. ATP + L-Glutamate + Ammonia <=> ADP + Orthophosphate + L-Glutamine (R00253, EC 6.3.1.2). Catalysed by glutamine synthetase: glnA (PEPS_17260).
(2) L-Glutamine => Carbamoyl phosphate. 2 ATP + L-Glutamine + HCO3- + H2O <=> 2 ADP + Orthophosphate + L-Glutamate + Carbamoyl phosphate (R00575, EC 6.3.5.5). Catalysed by carbamoyl-phosphate synthase large subunit: carB (PEPS_24700); carbamoyl-phosphate synthase small subunit: carA (PEPS_23300).
(3) Carbamoyl phosphate => L-Citrulline. Reaction R01398. No gene is listed for this step.
(4) L-Citrulline => N-(L-Arginino)succinate. Reaction R01954 (PEPS_38510), as in step 7 of module M00845.
(5) N-(L-Arginino)succinate => L-Arginine. Reaction R01086 (argH), as in step 8 of module M00845.
(6) L-Arginine => CO2 + Ammonia. Reaction R13308. No gene is listed for this step.

[Further reactions]
N-Acetylornithine => L-Ornithine. N-Acetylornithine + H2O <=> Acetate + L-Ornithine (R00669, EC 3.5.1.16). Catalysed by acetylornithine deacetylase: PEPS_38460.
L-Glutamate <=> Ammonia. L-Glutamate + NAD+ + H2O <=> 2-Oxoglutarate + Ammonia + NADH + H+ (R00243, EC 1.4.1.3). Catalysed by glutamate dehydrogenase (NAD(P)+): gdhA (PEPS_02060).
L-Glutamate <=> Ammonia. L-Glutamate + NADP+ + H2O <=> 2-Oxoglutarate + Ammonia + NADPH + H+ (R00248, EC 1.4.1.3). Catalysed by glutamate dehydrogenase (NAD(P)+): gdhA.
L-Arginine <=> L-Citrulline. L-Arginine + H2O <=> L-Citrulline + Ammonia (R00552, EC 3.5.3.6). Catalysed by arginine deiminase: arcA (PEPS_04020).
L-Glutamine => Ammonia. L-Glutamine + H2O <=> L-Glutamate + Ammonia (R00256, EC 6.3.5.5). Catalysed by carbamoyl-phosphate synthase large subunit: carB; carbamoyl-phosphate synthase small subunit: carA.
2-Oxoglutarate => L-Glutamate. L-Aspartate + 2-Oxoglutarate <=> Oxaloacetate + L-Glutamate (R00355, EC 2.6.1.1). Catalysed by aspartate aminotransferase: aspC1 (PEPS_03510).

[Compounds on the reference map, across all species]
CO2; Ammonia; L-Glutamate; 2-Oxoglutarate; L-Aspartate; L-Arginine; L-Glutamine; L-Ornithine; Urea; Fumarate; Carbamoyl phosphate; HCO3-; L-Citrulline; N-Acetylornithine; N-Acetyl-L-glutamate; Urea-1-carboxylate; N-Acetyl-L-glutamate 5-semialdehyde; N-(L-Arginino)succinate; N-Acetyl-L-glutamate 5-phosphate; N-Acetyl-L-citrulline; LysW-L-glutamate; LysW-L-glutamyl 5-phosphate; LysW-L-glutamate 5-semialdehyde; LysW-L-ornithine

[Related pathways]
Citrate cycle (TCA cycle); Pyrimidine metabolism; Alanine, aspartate and glutamate metabolism; Arginine and proline metabolism; D-Amino acid metabolism; Nitrogen metabolism
